# Leishmaniasis - Macaca nemestrina (pig-tailed macaque)
KEGG pathway mni05140
Organism: Macaca nemestrina (pig-tailed macaque) (Eukaryotes > Animals > Mammals > Primates)
The steps and any description are KEGG's general ones. This genome's genes are matched to them by orthology.
Class: Human Diseases > Infectious disease: parasitic

[Interactions and regulation (reference wiring, genes placed by orthology)]
  TLR4/TLR2 activates MYD88.
  TLR4/TLR2 indirectly activates NOS2.
  MYD88 activates IRAK1/IRAK4.
  IRAK1/IRAK4 activates TRAF6.
  TRAF6 activates the complex of TAB1/TAB2 + MAP3K7.
  The complex of TAB1/TAB2 + MAP3K7 indirectly phosphorylates NFKBIB/NFKBIA.
  NFKBIB/NFKBIA dissociates from NFKB1/RELA.
  NFKB1/RELA induces expression of IL1A, IL1B, IL12A/IL12B and TNF.
  NOS2 activates Nitric oxide.
  IL4 indirectly inhibits NOS2.
  IL10 indirectly inhibits NOS2.
  C3 binds CR1.
  CR1 indirectly activates PTGS2.
  PTGS2 activates Prostaglandin E2.
  C3 binds ITGAM/ITGB2.
  ITGAM/ITGB2 indirectly activates PTGS2.
  TGFB1/TGFB2/TGFB3 indirectly inhibits NOS2.
  105489886 [IGH] binds FCGR1A/FCGR3A.
  FCGR1A/FCGR3A indirectly activates MAPK14 group (MAPK14, MAPK13, MAPK11, MAPK12) and PTGS2.
  MAPK14 group induces expression of NOS2 and IL12A/IL12B.
  EEF1A2 group (EEF1A2, EEF1A1, 105488009 [EEF1A], 105488715 [EEF1A]) activates PTPN6.
  PTPN6 inhibits MAPK1/MAPK3 and JAK1/JAK2 by dephosphorylation.
  MAPK1/MAPK3 activates ELK1 and JUN by phosphorylation.
  ELK1 induces expression of FOS.
  JAK1/JAK2 activates STAT1 by phosphorylation.
  STAT1 induces expression of NOS2, IL12A/IL12B and 105467354 [MHC2] group (105467354 [MHC2], 105467356 [MHC2], 105467357 [MHC2], 105467361 [MHC2], 105470432 [MHC2], 105470433 [MHC2], 105474413 [MHC2], 105474415 [MHC2], 105474416 [MHC2], 105474417 [MHC2], 105474426 [MHC2], 105474428 [MHC2], 105474430 [MHC2], 105474433 [MHC2], 105474435 [MHC2], 105474436 [MHC2], 105474570 [MHC2]).
  N-Acylsphingosine inhibits PRKCB.
  N-Acylsphingosine indirectly inhibits MAPK1/MAPK3.
  PRKCB activates the complex of NCF2 + NCF4 + NCF1.
  PRKCB activates MAPK1/MAPK3 by phosphorylation.
  The complex of NCF2 + NCF4 + NCF1 dissociates from the complex of CYBB + CYBA.
  IFNG binds the complex of IFNGR1 + IFNGR2.
  The complex of IFNGR1 + IFNGR2 binds JAK1/JAK2.
  The complex of IFNGR1 + IFNGR2 indirectly induces expression of MARCKSL1.

[Genes]
  NFKB1 (105486337): nuclear factor NF-kappa-B p105 subunit isoform X3 [K02580]
  NFKBIB (105495392): NF-kappa-B inhibitor beta isoform X1 [K02581]
  TNF (105497642): tumor necrosis factor isoform X2 [K03156]
  TRAF6 (105471571): TNF receptor-associated factor 6 [K03175; EC 2.3.2.27]
  EEF1A2 (105470488): elongation factor 1-alpha 2 [K03231]
  EEF1A1 (105479551): LOW QUALITY PROTEIN: elongation factor 1-alpha 1 [K03231]
  105488009: putative elongation factor 1-alpha-like 3 [K03231]
  105488715: LOW QUALITY PROTEIN: elongation factor 1-alpha 1-like [K03231]
  C3 (105487051): complement C3 [K03990]
  CR1 (105484964): complement component (3b/4b) receptor 1 [K04011]
  MAPK1 (105480656): LOW QUALITY PROTEIN: mitogen-activated protein kinase 1 [K04371; EC 2.7.11.24]
  MAPK3 (105482882): mitogen-activated protein kinase 3 [K04371; EC 2.7.11.24]
  ELK1 (105463962): ETS domain-containing protein Elk-1 [K04375]
  FOS (105495778): proto-oncogene c-Fos [K04379]
  IL1A (105471785): interleukin-1 alpha [K04383]
  TAB1 (105464421): TAK1-binding protein 1 [K04403]
  TAB2 (105489001): TGF-beta-activated kinase 1 and MAP3K7-binding protein 2 isoform X1 [K04404]
  MAP3K7 (105496641): mitogen-activated protein kinase kinase kinase 7 isoform X1 [K04427; EC 2.7.11.25]
  MAPK14 (105474512): mitogen-activated protein kinase 14 isoform X1 [K04441; EC 2.7.11.24]
  MAPK13 (105474514): mitogen-activated protein kinase 13 isoform X1 [K04441; EC 2.7.11.24]
  MAPK11 (105489757): mitogen-activated protein kinase 11 [K04441; EC 2.7.11.24]
  MAPK12 (105489758): mitogen-activated protein kinase 12 isoform X1 [K04441; EC 2.7.11.24]
  JAK2 (105491847): tyrosine-protein kinase JAK2 isoform X1 [K04447; EC 2.7.10.2]
  JUN (105495146): transcription factor AP-1 [K04448]
  IL1B (105471787): interleukin-1 beta [K04519]
  IFNG (105473416): interferon gamma isoform X1 [K04687]
  MYD88 (105480196): myeloid differentiation primary response protein MyD88 [K04729]
  IRAK1 (105467308): interleukin-1 receptor-associated kinase 1 [K04730; EC 2.7.11.1]
  IRAK4 (105470108): interleukin-1 receptor-associated kinase 4 isoform X1 [K04733; EC 2.7.11.1]
  NFKBIA (105477978): NF-kappa-B inhibitor alpha [K04734]
  RELA (105469585): transcription factor p65 isoform X1 [K04735]
  IFNGR1 (105465687): interferon gamma receptor 1 [K05132]
  IFNGR2 (105472941): interferon gamma receptor 2 [K05133]
  IL12A (105488536): interleukin-12 subunit alpha [K05406]
  IL12B (105482347): interleukin-12 subunit beta [K05425]
  IL4 (105467168): interleukin-4 isoform X1 [K05430]
  IL10 (105484849): interleukin-10 precursor [K05443]
  PTPN6 (105484215): tyrosine-protein phosphatase non-receptor type 6 isoform X1 [K05697; EC 3.1.3.48]
  ITGB1 (105479922): integrin beta-1 isoform X1 [K05719]
  ITGAM (105482963): integrin alpha-M isoform X1 [K06461]
  FCGR3A (105498220): low affinity immunoglobulin gamma Fc receptor III [K06463]
  ITGB2 (105472505): integrin beta-2 isoform X1 [K06464]
  ITGA4 (105499538): integrin alpha-4 [K06483]
  FCGR1A (105478983): high affinity immunoglobulin gamma Fc receptor I [K06498]
  105467354: HLA class II histocompatibility antigen, DRB1-9 beta chain precursor [K06752]
  105467356: HLA class II histocompatibility antigen, DRB1-11 beta chain precursor [K06752]
  105467357: mamu class II histocompatibility antigen, DR alpha chain precursor [K06752]
  105467361: HLA class II histocompatibility antigen, DRB1-1 beta chain-like [K06752]
  105470432: HLA class II histocompatibility antigen, DQ alpha 1 chain precursor [K06752]
  105470433: HLA class II histocompatibility antigen, DQ beta 1 chain precursor [K06752]
  105474413: HLA class II histocompatibility antigen, DRB1-11 beta chain [K06752]
  105474415: HLA class II histocompatibility antigen, DQ alpha 1 chain [K06752]
  105474416: HLA class II histocompatibility antigen, DQ beta 1 chain [K06752]
  105474417: HLA class II histocompatibility antigen, DO beta chain [K06752]
  105474426: HLA class II histocompatibility antigen, DM beta chain isoform X1 [K06752]
  105474428: HLA class II histocompatibility antigen, DM alpha chain isoform X1 [K06752]
  105474430: HLA class II histocompatibility antigen, DO alpha chain isoform X1 [K06752]
  105474433: HLA class II histocompatibility antigen, DP beta 1 chain [K06752]
  105474435: HLA class II histocompatibility antigen, DP alpha 1 chain precursor [K06752]
  105474436: HLA class II histocompatibility antigen, DP beta 1 chain-like isoform X1 [K06752]
  105474570: HLA class II histocompatibility antigen, DRB1-1 beta chain-like [K06752]
  105489886: immunoglobulin heavy variable 4-4 [K06856]
  CYBA (105488833): cytochrome b-245, alpha polypeptide [K08009]
  NCF2 (105484568): neutrophil cytosol factor 2 [K08010]
  NCF1 (105466359): neutrophil cytosol factor 1 [K08011]
  NCF4 (105464509): neutrophil cytosol factor 4 isoform X1 [K08012]
  TLR2 (105463507): toll-like receptor 2 [K10159]
  TLR4 (105487117): toll-like receptor 4 precursor [K10160]
  JAK1 (105498461): tyrosine-protein kinase JAK1 isoform X1 [K11217; EC 2.7.10.2]
  STAT1 (105468204): signal transducer and activator of transcription 1-alpha/beta [K11220]
  PTGS2 (105484600): prostaglandin G/H synthase 2 [K11987; EC 1.14.99.1]
  NOS2 (105476942): LOW QUALITY PROTEIN: nitric oxide synthase, inducible [K13241; EC 1.14.13.39]
  TGFB1 (105495300): transforming growth factor beta-1 [K13375]
  TGFB2 (105493507): transforming growth factor beta-2 isoform X1 [K13376]
  TGFB3 (105495762): transforming growth factor beta-3 [K13377]
  MARCKSL1 (105494638): MARCKS-related protein [K13536]
  PRKCB (105485029): protein kinase C beta type isoform X1 [K19662; EC 2.7.11.13]
  CYBB (105463247): NADPH oxidase 2 [K21421; EC 1.-.-.-]
